Organism: Methylobacter tundripaludum. Proteins placed by automatic annotation (unreviewed entries).

Sub-pathway: UDP-alpha-D-glucuronate from UDP-alpha-D-glucose
Step 1 of 1: UDP-glucose 6-dehydrogenase (EC 1.1.1.22). Genes: B0F88_101335 (A0A2S6H8S4)
  UDP-alpha-D-glucose + 2 NAD(+) + H2O = UDP-alpha-D-glucuronate + 2 NADH + 3 H(+) [RHEA:23596]

Pathway: UDP-alpha-D-glucuronate biosynthesis (nucleotide-sugar biosynthesis) in Methylobacter tundripaludum.
